beta-Alanine metabolism - Thermococcus gorgonarius
KEGG pathway tgg00410
Organism: Thermococcus gorgonarius (Prokaryotes > Archaea > Methanobacteriota > Thermococcus)
Projected from a reference pathway through KEGG orthologs, so not all of it need apply to this organism.
Class: Metabolism > Metabolism of other amino acids

## Reactions
  beta-Alanine <=> 3-Oxopropanoate. beta-Alanine + 2-Oxoglutarate <=> 3-Oxopropanoate + L-Glutamate (R00908, EC 2.6.1.19). Catalysed by 4-aminobutyrate aminotransferase: A3K92_05385, A3K92_08800.
  beta-Alanine => D-4'-Phosphopantothenate. ATP + (R)-4-Phosphopantoate + beta-Alanine <=> AMP + Diphosphate + D-4'-Phosphopantothenate (R09379, EC 6.3.2.36). Catalysed by 4-phosphopantoate---beta-alanine ligase: A3K92_06990.
  L-Aspartate => beta-Alanine. L-Aspartate <=> beta-Alanine + CO2 (R00489, EC 4.1.1.11). Catalysed by tyrosine decarboxylase / aspartate 1-decarboxylase: A3K92_00035.

## Compounds on the reference map, across all species
Acetyl-CoA; L-Aspartate; Malonyl-CoA; beta-Alanine; Propanoyl-CoA; Uracil; L-Histidine; 3-Oxopropanoate; Spermidine; 4-Aminobutanoate; Malonate; Carnosine; 5,6-Dihydrouracil; 4-Aminobutyraldehyde; Spermine; Propynoate; Pantothenate; Propenoyl-CoA; 1,3-Diaminopropane; 3-Hydroxypropanoate; N-Acetyl-beta-alanine; beta-Alanyl-N(pi)-methyl-L-histidine; beta-Alanyl-CoA; 3-Ureidopropionate; D-4'-Phosphopantothenate; Quinolinate; beta-Alanyl-L-arginine; beta-Alanyl-L-lysine; 3-Aminopropanal; 3-Hydroxypropionyl-CoA; beta-Nitropropanoate; 3-Aminopropiononitrile

## Related pathways
  Fatty acid biosynthesis; Pyrimidine metabolism; Alanine, aspartate and glutamate metabolism; Arginine and proline metabolism; Cyanoamino acid metabolism; Propanoate metabolism; Pantothenate and CoA biosynthesis
